RNA biosynthesis > transcriptional regulation > transcription factor (ARID)
Gossypium hirsutum, MapMan bin assignment (PLAZA 5.0)

Identifier: 15.5.25
Parent bin: RNA biosynthesis > transcriptional regulation

Genes assigned to this bin (14):
- Gohir.A01G101700
- Gohir.A02G179300
- Gohir.A04G110800
- Gohir.A07G141700
- Gohir.A08G183800
- Gohir.A12G108400
- Gohir.D01G086800
- Gohir.D03G000400
- Gohir.D04G151100
- Gohir.D07G147200
- Gohir.D08G197580
- Gohir.D08G202300
- Gohir.D11G094600
- Gohir.D12G111600
